Flp/Tad pili in Gardnerella vaginalis ATCC 14019

Genome GCF_000159155.2 (Actinomycetota); 4 of 12 orthologous groups present.

- CpaB, Flp/Tad pilus assembly protein CpaB/RcpC (COG3745): HMPREF0421_RS06320 (WP_009994632.1, 223 aa)
- CpaF, Flp/Tad pilus assembly ATPase CpaF/TadA (COG4962): HMPREF0421_RS00260 (WP_009994600.1, 352 aa)
- TadB, Flp/Tad pilus assembly platform protein TadB (COG4965): HMPREF0421_RS00255 (WP_004114160.1, 212 aa)
- TadC, Flp/Tad pilus assembly platform protein TadC (COG2064): HMPREF0421_RS00250 (WP_004114161.1, 205 aa)
Not found in this genome: CpaA (COG4960), CpaC (COG4964), CpaE (COG4963), Flp (COG3847), RcpB (COG6008), TadD (COG5010), TadE (COG4961), TadF (COG6007)
